UMP biosynthesis via salvage pathway in Palleronia aestuarii

Class: Pyrimidine metabolism. Proteins placed by automatic annotation (unreviewed entries).

Sub-pathway: UMP from uracil
Step 1 of 1: uracil phosphoribosyltransferase (EC 2.4.2.9). Genes: upp (LX81_02554, A0A2W7N598)
  UMP + diphosphate = 5-phospho-alpha-D-ribose 1-diphosphate + uracil [RHEA:13017]
